MapMan bin: Cytoskeleton organisation > nuclear dynamics > nuclear shape determination
Species: Lonicera japonica
Database: MapMan bin assignment (PLAZA 5.0)
Identifier: 20.4.3
Parent bin: Cytoskeleton organisation > nuclear dynamics
Child terms with annotated genes: Cytoskeleton organisation > nuclear dynamics > nuclear shape determination > lamin-like protein (CRWN) (3); Cytoskeleton organisation > nuclear dynamics > nuclear shape determination > regulatory factor (NEAP) (3); Cytoskeleton organisation > nuclear dynamics > nuclear shape determination > regulatory factor (SUN3/4/5) (3)

Cytoskeleton organisation > nuclear dynamics > nuclear shape determination > lamin-like protein (CRWN) (3):
- Lj4A168T50
- Lj6C767T7
- Lj7A9G80

Cytoskeleton organisation > nuclear dynamics > nuclear shape determination > regulatory factor (NEAP) (3):
- Lj5A319T47
- Lj9C230G11
- Lju99C6G3

Cytoskeleton organisation > nuclear dynamics > nuclear shape determination > regulatory factor (SUN3/4/5) (3):
- Lj2A164G51
- Lj7A416G39
- Lj9A696T53
